A KEGG organism pathway
Organism: Gordonia sihwensis (Prokaryotes > Bacteria > Actinomycetota > Gordonia)
Projected from a reference pathway through KEGG orthologs, so not all of it need apply to this organism.

Reaction sequence 1 (genes listed for only part of it)
1) Chorismate <=> Isochorismate (R01717, EC 5.4.4.2). Catalysed by isochorismate synthase: P5P27_16515.
2) Isochorismate => 2-Succinyl-5-enolpyruvyl-6-hydroxy-3-cyclohexene-1-carboxylate. Isochorismate + 2-Oxoglutarate <=> 2-Succinyl-5-enolpyruvyl-6-hydroxy-3-cyclohexene-1-carboxylate + CO2 (R08165, EC 2.2.1.9). Catalysed by 2-succinyl-5-enolpyruvyl-6-hydroxy-3-cyclohexene-1-carboxylate synthase: menD (P5P27_01785).
3) 2-Succinyl-5-enolpyruvyl-6-hydroxy-3-cyclohexene-1-carboxylate => (1R,6R)-6-Hydroxy-2-succinylcyclohexa-2,4-diene-1-carboxylate. Reaction R08166. No gene is listed for this step.
4) (1R,6R)-6-Hydroxy-2-succinylcyclohexa-2,4-diene-1-carboxylate => 2-Succinylbenzoate. 2-Succinylbenzoate + H2O <=> (1R,6R)-6-Hydroxy-2-succinylcyclohexa-2,4-diene-1-carboxylate (R04031, EC 4.2.1.113). Catalysed by o-succinylbenzoate synthase: P5P27_15360.
5) 2-Succinylbenzoate => 2-Succinylbenzoyl-CoA. ATP + 2-Succinylbenzoate + CoA <=> AMP + Diphosphate + 2-Succinylbenzoyl-CoA (R04030, EC 6.2.1.26). Catalysed by o-succinylbenzoate---CoA ligase: menE (P5P27_01710).
6) 2-Succinylbenzoyl-CoA <=> 1,4-Dihydroxy-2-naphthoyl-CoA. 2-Succinylbenzoyl-CoA <=> 1,4-Dihydroxy-2-naphthoyl-CoA + H2O (R07263, EC 4.1.3.36). Catalysed by naphthoate synthase: P5P27_01745.
7) 1,4-Dihydroxy-2-naphthoyl-CoA => 1,4-Dihydroxy-2-naphthoate. 1,4-Dihydroxy-2-naphthoyl-CoA + H2O <=> 1,4-Dihydroxy-2-naphthoate + CoA (R07262, EC 3.1.2.28). Catalysed by 1,4-dihydroxy-2-naphthoyl-CoA hydrolase: P5P27_00220, P5P27_10180.
8) 1,4-Dihydroxy-2-naphthoate + all-trans-Polyprenyl diphosphate => Demethylmenaquinol. all-trans-Polyprenyl diphosphate + 1,4-Dihydroxy-2-naphthoate <=> Demethylmenaquinol + Diphosphate + CO2 (R10757, EC 2.5.1.74). Catalysed by 1,4-dihydroxy-2-naphthoate polyprenyltransferase: P5P27_01700.
9) Demethylmenaquinol => Menaquinol. Demethylmenaquinol + S-Adenosyl-L-methionine <=> Menaquinol + S-Adenosyl-L-homocysteine (R09736, EC 2.1.1.163). Catalysed by demethylmenaquinone methyltransferase / 2-methoxy-6-polyprenyl-1,4-benzoquinol methylase: P5P27_01795.

Further reactions
- 2-Methoxy-6-all-trans-polyprenyl-1,4-benzoquinol => 5-Methoxy-2-methyl-3-(all-trans-polyprenyl)benzene-1,4-diol. S-Adenosyl-L-methionine + 2-Methoxy-6-all-trans-polyprenyl-1,4-benzoquinol <=> S-Adenosyl-L-homocysteine + 5-Methoxy-2-methyl-3-(all-trans-polyprenyl)benzene-1,4-diol (R09737, EC 2.1.1.201). Catalysed by demethylmenaquinone methyltransferase / 2-methoxy-6-polyprenyl-1,4-benzoquinol methylase: P5P27_01795.
- Phylloquinone => Phylloquinol. Phylloquinone + NADH + H+ <=> Phylloquinol + NAD+ (R03816, EC 1.6.5.2). Catalysed by NAD(P)H dehydrogenase (quinone): P5P27_15990.
- Menaquinone => Menaquinol. Menaquinone + H+ + NADH <=> Menaquinol + NAD+ (R02964, EC 1.6.5.2). Catalysed by NAD(P)H dehydrogenase (quinone): P5P27_15990.
- 2-Polyprenyl-6-methoxy-1,4-benzoquinone + S-Adenosyl-L-methionine <=> 2-Polyprenyl-3-methyl-6-methoxy-1,4-benzoquinone + S-Adenosyl-L-homocysteine (R08774). Catalysed by demethylmenaquinone methyltransferase / 2-methoxy-6-polyprenyl-1,4-benzoquinol methylase: P5P27_01795.

The pathway described above: Ubiquinone and other terpenoid-quinone biosynthesis - Gordonia sihwensis
KEGG pathway gsi00130
Class: Metabolism > Metabolism of cofactors and vitamins

Ubiquinone (UQ), also called coenzyme Q, and plastoquinone (PQ) are electron carriers in oxidative phosphorylation and photosynthesis, respectively. The quinoid nucleus of ubiquinone is derived from the shikimate pathway; 4-hydroxybenzoate is directly formed from chorismate in bacteria, while it can be formed from either chorismate or tyrosine in yeast. The following biosynthesis of terpenoid moiety involves reactions of prenylation, decarboxylation, and three hydroxylations alternating with three methylations. The order of these reactions are somewhat different between bacteria and yeast. Phylloquinone (vitamin K1), menaquinone (vitamin K2), and tocopherol (vitamin E) are fat-soluble vitamins. Phylloquinone is a compound present in all photosynthetic plants serving as a cofactor for photosystem I-mediated electron transport. Menaquinone is an obligatory component of the electron-transfer pathway in bacteria.
